Pathway: Selenocompound metabolism - Paenibacillus borealis
KEGG pathway pbd00450
Organism: Paenibacillus borealis (Prokaryotes > Bacteria > Bacilli > Paenibacillus)
The steps and any description are KEGG's general ones. This genome's genes are matched to them by orthology.
Class: Metabolism > Metabolism of other amino acids

## Reactions
- L-Selenocysteine => L-Alanine + Hydrogen selenide. L-Selenocysteine + Reduced acceptor <=> Hydrogen selenide + L-Alanine + Acceptor (R03599, EC 4.4.1.16). Catalysed by cysteine desulfurase / selenocysteine lyase: PBOR_11135.
- Selenate => Adenylyl selenate. ATP + Selenate <=> Diphosphate + Adenylyl selenate (R04929, EC 2.7.7.4). Catalysed by sulfate adenylyltransferase: sat (PBOR_32555).
- L-Selenocysteine => L-Selenocystathionine. O-Phosphorylhomoserine + L-Selenocysteine <=> L-Selenocystathionine + Orthophosphate (R04944, EC 2.5.1.48). Catalysed by cystathionine gamma-synthase: PBOR_10590.
- L-Selenocystathionine => Selenohomocysteine. L-Selenocystathionine + H2O <=> Selenohomocysteine + Ammonia + Pyruvate (R04941, EC 4.4.1.13). Catalysed by cysteine-S-conjugate beta-lyase: PBOR_12520, PBOR_19200.
- Selenohomocysteine => L-Selenomethionine. Selenohomocysteine + 5-Methyltetrahydropteroyltri-L-glutamate <=> L-Selenomethionine + Tetrahydropteroyltri-L-glutamate (R09365, EC 2.1.1.13, 2.1.1.14). Catalysed by 5-methyltetrahydrofolate--homocysteine methyltransferase: PBOR_20305; 5-methyltetrahydropteroyltriglutamate--homocysteine methyltransferase: PBOR_24900; methionine synthase / methylenetetrahydrofolate reductase (NADH): PBOR_15635.
- L-Selenomethionine => Selenomethionyl-tRNA(Met). ATP + L-Selenomethionine + tRNA(Met) <=> AMP + Diphosphate + Selenomethionyl-tRNA(Met) (R04773, EC 6.1.1.10). Catalysed by methionyl-tRNA synthetase: PBOR_15330, PBOR_24705.
- L-Selenocysteine => L-Selenocystathionine. O-Succinyl-L-homoserine + L-Selenocysteine <=> L-Selenocystathionine + Succinate (R04946, EC 2.5.1.48). Catalysed by cystathionine gamma-synthase: PBOR_10590.
- Selenite => Hydrogen selenide. Hydrogen selenide + 3 NADP+ + 3 H2O <=> Selenite + 3 NADPH + 5 H+ (R03596, EC 1.8.1.9). Catalysed by thioredoxin reductase (NADPH): PBOR_00810, PBOR_03045, PBOR_31850.
- Methylselenic acid => Methaneselenol. 2 NADPH + 2 H+ + Methylselenic acid <=> 2 NADP+ + 2 H2O + Methaneselenol (R09372, EC 1.8.1.9). Catalysed by thioredoxin reductase (NADPH): PBOR_00810, PBOR_03045, PBOR_31850.
